Murein Biosynthesis in Streptomyces nodosus ATCC 14899
Subsystem of EMBL GEMs Streptomyces nodosus ATCC 14899, a genome-scale metabolic model of Streptomyces nodosus ATCC 14899. It holds 12 reactions and 7 genes.
The model file names no subsystems; reactions are grouped by the subsystem or pathway that their identifiers have in BiGG, VMH, KEGG or MetaCyc, so a group may be only a fragment of its pathway.

- N-Acetyl-D-mannosamine + H2O + Phosphoenolpyruvate → N-Acetylneuraminate + Phosphate in the cytosol. N-Acetylneuraminate pyruvate-lyase (EC 2.5.1.56), encoded by CP978_RS20915.
- H2O + Two linked disacharide pentapeptide and tripeptide murein units (uncrosslinked, middle of chain) → D-Alanine + Two linked disacharide tetrapeptide and tripeptide murein units (uncrosslinked, middle of chain) in the periplasm. Murein D,D-carboxypeptidase (murein5p3p) (periplasm) (EC 3.4.16.4), encoded by CP978_RS17785 or dacB.
- 2 Undecaprenyl-diphospho-N-acetylmuramoyl-(N-acetylglucosamine)-L-ala-D-glu-meso-2,6-diaminopimeloyl-D-ala-D-ala [cytosol] → 2 H+ [cytosol] + 2 Undecaprenyl diphosphate [cytosol] + Two linked disacharide pentapeptide murein units (uncrosslinked, middle of chain) [periplasm]. Murein polymerizing transglycosylase, encoded by CP978_RS18555 or WP_043448361.1 or CP978_RS11385.
- Two linked disacharide pentapeptide murein units (uncrosslinked, middle of chain) → D-Alanine + Two disacharide linked murein units, pentapeptide crosslinked tetrapeptide (A2pm->D-ala) (middle of chain) in the periplasm. Murein crosslinking transpeptidase 1A:(A2pm->D-ala) (periplasm), encoded by mrdA or CP978_RS11385.
- H2O + Two disacharide linked murein units, pentapeptide crosslinked tetrapeptide (A2pm->D-ala) (middle of chain) → D-Alanine + Two disacharide linked murein units, tetrapeptide corsslinked tetrapeptide (A2pm->D-ala) (middle of chain) in the periplasm. Murein D,D-carboxypeptidase (murein5px4p) (periplasm) (EC 3.4.16.4), encoded by CP978_RS17785 or dacB.
- Two linked disacharide pentapeptide murein units (uncrosslinked, middle of chain) → D-Alanyl-D-alanine + Two disacharide linked murein units, pentapeptide corsslinked tripeptide (A2pm->A2pm) (middle of chain) in the periplasm. Murein crosslinking transpeptidase 1B:(A2pm->A2pm) (periplasm), encoded by mrdA or CP978_RS11385.
- H2O + Two disacharide linked murein units, pentapeptide corsslinked tripeptide (A2pm->A2pm) (middle of chain) → D-Alanyl-D-alanine + Two disacharide linked murein units, tripeptide crosslinked tripeptide (A2pm->A2pm) (middle of chain) in the periplasm. Murein L,D-carboxypeptidase (murein5px3p) (periplasm) (EC 3.4.17.13), no gene assigned.
- H2O + Two linked disacharide pentapeptide murein units (uncrosslinked, middle of chain) → D-Alanine + Two linked disacharide pentapeptide and tetrapeptide murein units (uncrosslinked, middle of chain) in the periplasm. Murein D,D-carboxypeptidase (murein5p5p) (periplasm) (EC 3.4.16.4), encoded by CP978_RS17785 or dacB.
- H2O + Two linked disacharide pentapeptide and tetrapeptide murein units (uncrosslinked, middle of chain) → D-Alanine + Two linked disacharide tetrapeptide murein units (uncrosslinked, middle of chain) in the periplasm. Murein D,D-carboxypeptidase (murein5p4p) (periplasm) (EC 3.4.16.4), encoded by CP978_RS17785 or dacB.
- Undecaprenyl-diphospho-N-acetylmuramoyl-(N-acetylglucosamine)-L-ala-D-glu-meso-2,6-diaminopimeloyl-D-ala-D-ala [cytosol] + Two linked disacharide pentapeptide murein units (uncrosslinked, middle of chain) [periplasm] → H+ [cytosol] + Undecaprenyl diphosphate [cytosol] + Three linked disacharide pentapeptide murein units (uncrosslinked, middle of chain) [periplasm]. Murein polymerizing transglycosylase 2 (three linked units), encoded by CP978_RS11385.
- Three linked disacharide pentapeptide murein units (uncrosslinked, middle of chain) → 2 D-Alanine + Three disacharide linked murein units (pentapeptide crosslinked tetrapeptide (A2pm->D-ala) tetrapeptide corsslinked tetrapeptide (A2pm->D-ala)) (middle of chain) in the periplasm. Murein crosslinking transpeptidase 1A:(A2pm->D-ala) (periplasm), encoded by mrdA or CP978_RS11385.
- H2O + Three disacharide linked murein units (pentapeptide crosslinked tetrapeptide (A2pm->D-ala) tetrapeptide corsslinked tetrapeptide (A2pm->D-ala)) (middle of chain) → D-Alanine + Three disacharide linked murein units (tetrapeptide crosslinked tetrapeptide (A2pm->D-ala) & tetrapeptide corsslinked tetrapeptide (A2pm->D-ala)) (middle of chain) in the periplasm. Murein D,D-carboxypeptidase (murein5px4px4p) (periplasm) (EC 3.4.16.4), encoded by CP978_RS17785 or dacB.